Naphthalene degradation - Propionimicrobium sp. PCR01-08-3
KEGG pathway prop00626
Organism: Propionimicrobium sp. PCR01-08-3 (Prokaryotes > Bacteria > Actinomycetota > Propionimicrobium)
Derived from the reference map by orthology, which does not show that the pathway is active here.
Class: Metabolism > Xenobiotics biodegradation and metabolism

## Reactions
  1-Hydroxymethylnaphthalene => 1-Naphthaldehyde. 1-Hydroxymethylnaphthalene + NAD+ <=> 1-Naphthaldehyde + NADH + H+ (R06917, EC 1.1.1.1). Catalysed by acetaldehyde dehydrogenase / alcohol dehydrogenase: adhE (QQ658_14585); alcohol dehydrogenase, propanol-preferring: adhP (QQ658_11485).
  (2-Naphthyl)methanol => 2-Naphthaldehyde. (2-Naphthyl)methanol + NAD+ <=> 2-Naphthaldehyde + NADH + H+ (R06927, EC 1.1.1.1). Catalysed by acetaldehyde dehydrogenase / alcohol dehydrogenase: adhE; alcohol dehydrogenase, propanol-preferring: adhP.
